SLC25A31: predicted functional interactions
Reactome functional interaction network. Organism: Homo sapiens.

SLC25A31 has a predicted functional interaction (classifier score) with SLC25A19 (0.89), SLC25A40 (0.89), SLC25A41 (0.91), SLC25A47 (0.89), TXNDC2 (0.88).